LPS core biosynthesis in Nibricoccus aquaticus

Class: Bacterial outer membrane biogenesis. Proteins placed by automatic annotation (unreviewed entries).

Member: lipid IVA 3-deoxy-D-manno-octulosonic acid transferase (EC 2.4.99.12). Genes: CMV30_12115 (A0A290QL38)
  lipid IVA (E. coli) + CMP-3-deoxy-beta-D-manno-octulosonate = alpha-Kdo-(2->6)-lipid IVA (E. coli) + CMP + H(+) [RHEA:28066]
